Glutathione metabolism in Rhodoferax koreensis

Class: Sulfur metabolism. Proteins placed by automatic annotation (unreviewed entries).

Member: gamma-glutamyltransferase (EC 2.3.2.2); glutathione gamma-glutamate hydrolase (EC 3.4.19.13). Genes: RD110_03490 (A0A1P8JRL1)
  an N-terminal (5-L-glutamyl)-[peptide] + an alpha-amino acid = 5-L-glutamyl amino acid + an N-terminal L-alpha-aminoacyl-[peptide] [RHEA:23904]
  glutathione + H2O = L-cysteinylglycine + L-glutamate [RHEA:28807]
  an S-substituted glutathione + H2O = an S-substituted L-cysteinylglycine + L-glutamate [RHEA:59468]
